L-lysine biosynthesis via DAP pathway in Calidifontibacter indicus

Class: Amino-acid biosynthesis. Proteins placed by automatic annotation (unreviewed entries).

Sub-pathway: (S)-tetrahydrodipicolinate from L-aspartate
Step 1 of 4: aspartate kinase (EC 2.7.2.4). Genes: DFJ65_0868 (A0A3D9UV64)
  L-aspartate + ATP = 4-phospho-L-aspartate + ADP [RHEA:23776]
Step 2 of 4: aspartate-semialdehyde dehydrogenase (EC 1.2.1.11). Genes: asd (DFJ65_0869, A0A3D9UTA8)
  L-aspartate 4-semialdehyde + phosphate + NADP(+) = 4-phospho-L-aspartate + NADPH + H(+) [RHEA:24284]
Step 3 of 4: 4-hydroxy-tetrahydrodipicolinate synthase (EC 4.3.3.7). Genes: dapA (DFJ65_2667, A0A3D9UQQ2)
  L-aspartate 4-semialdehyde + pyruvate = (2S,4S)-4-hydroxy-2,3,4,5-tetrahydrodipicolinate + H2O + H(+) [RHEA:34171]
Step 4 of 4: 4-hydroxy-tetrahydrodipicolinate reductase (EC 1.17.1.8). Genes: dapB (DFJ65_2693, A0A3D9V3A1)
  (S)-2,3,4,5-tetrahydrodipicolinate + NADP(+) + H2O = (2S,4S)-4-hydroxy-2,3,4,5-tetrahydrodipicolinate + NADPH + H(+) [RHEA:35331]
  (S)-2,3,4,5-tetrahydrodipicolinate + NAD(+) + H2O = (2S,4S)-4-hydroxy-2,3,4,5-tetrahydrodipicolinate + NADH + H(+) [RHEA:35323]

Sub-pathway: LL-2,6-diaminopimelate from (S)-tetrahydrodipicolinate (succinylase route)
Step 1 of 3: 2,3,4,5-tetrahydropyridine-2,6-dicarboxylate N-succinyltransferase (EC 2.3.1.117). Genes: dapD (DFJ65_3069, A0A3D9URA4)
  (S)-2,3,4,5-tetrahydrodipicolinate + succinyl-CoA + H2O = (S)-2-succinylamino-6-oxoheptanedioate + CoA [RHEA:17325]

Sub-pathway: DL-2,6-diaminopimelate from LL-2,6-diaminopimelate
Step 1 of 1: diaminopimelate epimerase (EC 5.1.1.7). Genes: dapF (DFJ65_2629, A0A3D9UUC8)
  (2S,6S)-2,6-diaminopimelate = meso-2,6-diaminopimelate [RHEA:15393]

Sub-pathway: L-lysine from DL-2,6-diaminopimelate
Step 1 of 1: diaminopimelate decarboxylase (EC 4.1.1.20). Genes: lysA (DFJ65_2914, A0A3D9V3U7)
  meso-2,6-diaminopimelate + H(+) = L-lysine + CO2 [RHEA:15101]
